A KEGG organism pathway
Organism: Asticcacaulis excentricus (Prokaryotes > Bacteria > Alphaproteobacteria > Asticcacaulis)
The steps and any description are KEGG's general ones. This genome's genes are matched to them by orthology.

Reactions:
Malonyl-CoA + Acyl-carrier protein => Malonyl-[acyl-carrier protein]. Malonyl-CoA + Acyl-carrier protein <=> CoA + Malonyl-[acyl-carrier protein] (R01626, EC 2.3.1.39). Catalysed by [acyl-carrier-protein] S-malonyltransferase: Astex_2787.
Apo-[acyl-carrier protein] => Acyl-carrier protein. CoA + Apo-[acyl-carrier protein] <=> Adenosine 3',5'-bisphosphate + Acyl-carrier protein (R01625, EC 2.7.8.7). Catalysed by holo-[acyl-carrier protein] synthase: Astex_2963.

Other genes on the map:
Astex_2149: hypothetical protein [K02078]
Astex_2789: acyl carrier protein [K02078]

This pathway is Mycolic acid biosynthesis - Asticcacaulis excentricus.
KEGG pathway aex00074
Class: Metabolism > Lipid metabolism
